Cell wall organisation > lignin > monolignol biosynthesis > hydroxycinnamoyl-CoA:quinate/shikimate O-hydroxycinnamoyltransferase (HCT)
Cardamine hirsuta, MapMan bin assignment (PLAZA 5.0)

Identifier: 21.6.1.1
Parent bin: Cell wall organisation > lignin > monolignol biosynthesis

Genes assigned to this bin (1):
- CARHR046060
